One subsystem of AGORA2 Aliivibrio salmonicida LFI1238, a genome-scale metabolic model of Aliivibrio salmonicida LFI1238, version 2.01: 20 reactions and 18 genes.

reaction | equation | compartment | EC | gene rule | PMID
Methyltransferase | 5 Methyltetrahydropteroyltri L glutamate + S-Adenosyl-L-homocysteine + H+ <=> S-Adenosyl-L-methionine + Tetrahydropteroyltri L glutamate | cytosol | 2.1.1.- | Aliivibrio_salmonicida_LFI1238__.RAST.CDS.967 or Aliivibrio_salmonicida_LFI1238__.RAST.CDS.909 | -
S-adenosylhomocysteine nucleosidase reversible | S-Adenosyl-L-homocysteine + H2O <=> Adenine + S-Ribosyl-L-homocysteine | cytosol | 3.2.2.9 | (Aliivibrio_salmonicida_LFI1238__.RAST.CDS.3668 or Aliivibrio_salmonicida_LFI1238__.RAST.CDS.1114 or Aliivibrio_salmonicida_LFI1238__.RAST.CDS.2719) and (Aliivibrio_salmonicida_LFI1238__.RAST.CDS.1114 or Aliivibrio_salmonicida_LFI1238__.RAST.CDS.3668 or Aliivibrio_salmonicida_LFI1238__.RAST.CDS.2719) | -
S-ribosylhomocysteine cleavage enzyme | S-Ribosyl-L-homocysteine => 4,5-dihydroxy-2,3-pentanedione + L-homocysteine | cytosol | 4.4.1.21 | Aliivibrio_salmonicida_LFI1238__.RAST.CDS.684 | -
5-MethyltetrahydrofolateL-homocysteine S-methyltransferase | 5-Methyltetrahydrofolate + L-homocysteine <=> H+ + L-methionine + 5,6,7,8-Tetrahydrofolate | cytosol | 2.1.1.13 | Aliivibrio_salmonicida_LFI1238__.RAST.CDS.472 | -
Methionine Adenosyltransferase | ATP + H2O + L-methionine => S-Adenosyl-L-methionine + phosphate + Diphosphate | cytosol | 2.5.1.6 | Aliivibrio_salmonicida_LFI1238__.RAST.CDS.587 | -
L-methionine-S-oxide reductase, reversible | L-Methionine Sulfoxide + Reduced thioredoxin <=> H2O + L-methionine + Oxidized thioredoxin | cytosol | 1.8.4.13, 1.8.4.14 | Aliivibrio_salmonicida_LFI1238__.RAST.CDS.3360 or Aliivibrio_salmonicida_LFI1238__.RAST.CDS.460 | -
cysteine synthase (Thiosulfate) | O-Acetyl-L-serine + Reduced thioredoxin + thiosulfate(2-) <=> Acetate + L-cysteine + H+ + Sulfite + Oxidized thioredoxin | cytosol | 2.5.1.47 | Aliivibrio_salmonicida_LFI1238__.RAST.CDS.2504 | -
Cysteine Desulfhydrase | L-cysteine + H2O => Hydrogen sulfide + Ammonium + Pyruvate | cytosol | 4.4.1.1 | Aliivibrio_salmonicida_LFI1238__.RAST.CDS.1439 | -
cysteine synthase | O-Acetyl-L-serine + Hydrogen sulfide => Acetate + L-cysteine + H+ | cytosol | 2.5.1.47 | Aliivibrio_salmonicida_LFI1238__.RAST.CDS.2504 | -
Cysteine Transaminase | 2-Oxoglutarate + L-cysteine <=> L-glutamate + 3-mercaptopyruvate | cytosol | 2.6.1.1, 2.6.1.3 | - | -
3-Mercaptopyruvate Sulfurtransferase (sulfide-forming) | 3-mercaptopyruvate + Reduced thioredoxin => Hydrogen sulfide + Pyruvate + Oxidized thioredoxin | cytosol | - | - | -
O-Acetyl-L-homoserine succinate-lyase (adding cysteine) | O-Acetyl-L-homoserine + L-cysteine => Acetate + L-cystathionine + H+ | cytosol | 2.5.1.48 | Aliivibrio_salmonicida_LFI1238__.RAST.CDS.2909 | -
cystathionine b-lyase | L-cystathionine + H2O => L-homocysteine + Ammonium + Pyruvate | cytosol | 4.4.1.8 | Aliivibrio_salmonicida_LFI1238__.RAST.CDS.1439 | -
5 methyltetrahydropteroyltriglutamate homocysteine S methyltransferase | 5 Methyltetrahydropteroyltri L glutamate + L-homocysteine => L-methionine + Tetrahydropteroyltri L glutamate | cytosol | 2.1.1.14 | Aliivibrio_salmonicida_LFI1238__.RAST.CDS.967 or Aliivibrio_salmonicida_LFI1238__.RAST.CDS.909 | -
O-succinylhomoserine lyase reversible | L-cysteine + O-Succinyl-L-homoserine <=> L-cystathionine + H+ + Succinate | cytosol | 4.2.99.9 | Aliivibrio_salmonicida_LFI1238__.RAST.CDS.2909 | -
O-succinylhomoserine lyase (elimination), reversible | H2O + O-Succinyl-L-homoserine <=> 2-Oxobutanoate + H+ + Ammonium + Succinate | cytosol | 4.2.99.9 | Aliivibrio_salmonicida_LFI1238__.RAST.CDS.2909 | -
homoserine O-succinyltransferase | L-homoserine + Succinyl-CoA => CoA + O-Succinyl-L-homoserine | cytosol | 2.3.1.46 | Aliivibrio_salmonicida_LFI1238__.RAST.CDS.2652 | -
RE3009C | Phosphoadenosine phosphosulfate + Reduced thioredoxin => 2 H+ + adenosine 3,5-bismonophosphate(4-) + Sulfite + Oxidized thioredoxin | cytosol | - | unknown gene and Aliivibrio_salmonicida_LFI1238__.RAST.CDS.431 | -
Serine acetyltransferase (EC 2.3.1.30) | Acetyl-CoA + L-serine => O-Acetyl-L-serine + CoA | cytosol | 2.3.1.30 | Aliivibrio_salmonicida_LFI1238__.RAST.CDS.2962 | -
L-Serine Ammonia-Lyase Ec:4.3.1.17 | L-serine => Ammonium + Pyruvate | cytosol | 4.3.1.17 | (Aliivibrio_salmonicida_LFI1238__.RAST.CDS.4405 or Aliivibrio_salmonicida_LFI1238__.RAST.CDS.1427) and (Aliivibrio_salmonicida_LFI1238__.RAST.CDS.4405 or Aliivibrio_salmonicida_LFI1238__.RAST.CDS.1427) | -

Subsystem: Methionine and cysteine metabolism